FAD biosynthesis in Marinobacter antarcticus

Class: Cofactor biosynthesis. Proteins placed by automatic annotation (unreviewed entries).

Sub-pathway: FAD from FMN
Step 1 of 1: FAD synthase (EC 2.7.7.2); riboflavin kinase (EC 2.7.1.26). Genes: SAMN05216369_3356 (A0A1M6VUY9)
  FMN + ATP + H(+) = FAD + diphosphate [RHEA:17237]
  riboflavin + ATP = FMN + ADP + H(+) [RHEA:14357]
